Protein export - Roseomonas marmotae
KEGG pathway rmt03060
Organism: Roseomonas marmotae (Prokaryotes > Bacteria > Alphaproteobacteria > Roseomonas)
Genes are placed on KEGG's reference pathway by orthology. The organism may not use every step.
Only part of this genome's gene assignments is listed here.
Class: Genetic Information Processing > Folding, sorting and degradation

[Genes]
  ffs (IAI58_04265): signal recognition particle 4.5S RNA [K01983]
  secA (IAI58_07375): preprotein translocase subunit SecA [K03070; EC 7.4.2.8]
  secB (IAI58_02850): protein-export chaperone SecB [K03071]
  secE (IAI58_04695): preprotein translocase subunit SecE [K03073]
  secG (IAI58_09995): preprotein translocase subunit SecG [K03075]
  secY (IAI58_04865): preprotein translocase subunit SecY [K03076]
  lepB (IAI58_10685): signal peptidase I [K03100; EC 3.4.21.89]
  lspA (IAI58_06335): signal peptidase II [K03101; EC 3.4.23.36]
  ffh (IAI58_05120): signal recognition particle protein [K03106; EC 3.6.5.4]
  ftsY (IAI58_00735): signal recognition particle-docking protein FtsY [K03110]
  tatB (IAI58_11125): sec-independent protein translocase protein TatB [K03117]
  tatC (IAI58_11130): sec-independent protein translocase protein TatC [K03118]
  yajC (IAI58_10810): preprotein translocase subunit YajC [K03210]
  yidC (IAI58_11750): membrane protein insertase YidC [K03217]
  secD (IAI58_10290): protein translocase subunit SecD [K12257]
